One subsystem of EMBL GEMs Paenibacillus yonginensis DCY84, a genome-scale metabolic model of Paenibacillus yonginensis DCY84: 20 reactions and 26 genes.
The model file names no subsystems; reactions are grouped by the subsystem or pathway that their identifiers have in BiGG, VMH, KEGG or MetaCyc, so a group may be only a fragment of its pathway.

reaction | equation | compartment | EC | gene rule | PMID
3-deoxy-D-arabino-heptulosonate 7-phosphate synthetase | D-Erythrose 4-phosphate + H2O + Phosphoenolpyruvate → 2-Dehydro-3-deoxy-D-arabino-heptonate 7-phosphate + Phosphate | cytosol | 2.5.1.54 | WP_068694221.1 or WP_068694538.1 | -
3-dehydroquinate synthase | 2-Dehydro-3-deoxy-D-arabino-heptonate 7-phosphate → 3-Dehydroquinate + Phosphate | cytosol | 4.2.3.4 | WP_068695924.1 | -
3-dehydroquinate dehydratase, irreversible | 3-Dehydroquinate → 3-Dehydroshikimate + H2O | cytosol | 4.2.1.10 | WP_068696109.1 | -
Shikimate dehydrogenase | 3-Dehydroshikimate + H+ + NADPH ⇌ NADP+ + Shikimate | cytosol | 1.1.1.282 | WP_068696614.1 | -
Shikimate kinase | ATP + Shikimate → ADP + H+ + Shikimate 5-phosphate | cytosol | 2.7.1.71 | WP_068696293.1 | -
3-phosphoshikimate 1-carboxyvinyltransferase | Phosphoenolpyruvate + Shikimate 5-phosphate ⇌ 5-O-(1-Carboxyvinyl)-3-phosphoshikimate + Phosphate | cytosol | 2.5.1.19 | WP_068696291.1 | -
Chorismate synthase | 5-O-(1-Carboxyvinyl)-3-phosphoshikimate → Chorismate + Phosphate | cytosol | 4.2.3.5 | WP_068695926.1 | -
Anthranilate synthase | Chorismate + L-Glutamine → Anthranilate + L-Glutamate + H+ + Pyruvate | cytosol | 4.1.3.27 | WP_068694066.1 or (WP_068695920.1 and WP_068698928.1) | -
Anthranilate phosphoribosyltransferase | Anthranilate + 5-Phospho-alpha-D-ribose 1-diphosphate → Diphosphate + N-(5-Phospho-D-ribosyl)anthranilate | cytosol | 2.4.2.18 | WP_068694066.1 or WP_068695918.1 | -
Phosphoribosylanthranilate isomerase (irreversible) | N-(5-Phospho-D-ribosyl)anthranilate → 1-(2-Carboxyphenylamino)-1-deoxy-D-ribulose 5-phosphate | cytosol | 5.3.1.24 | WP_068695915.1 | -
Indole-3-glycerol-phosphate synthase | 1-(2-Carboxyphenylamino)-1-deoxy-D-ribulose 5-phosphate + H+ → C'-(3-Indolyl)-glycerol 3-phosphate + CO2 + H2O | cytosol | 4.1.1.48 | WP_068695917.1 | -
Tryptophan synthase (indoleglycerol phosphate) | C'-(3-Indolyl)-glycerol 3-phosphate + L-Serine → Glyceraldehyde 3-phosphate + H2O + L-Tryptophan | cytosol | 4.2.1.20 | WP_068700537.1 and WP_099093079.1 | -
Tryptophan synthase (indoleglycerol phosphate) | C'-(3-Indolyl)-glycerol 3-phosphate → Glyceraldehyde 3-phosphate + Indole | cytosol | 4.2.1.20 | WP_099093079.1 | -
Tryptophan synthase (indole) | Indole + L-Serine → H2O + L-Tryptophan | cytosol | 4.2.1.20 | WP_068700537.1 | -
Phenylalanine transaminase | 2-Oxoglutarate + L-Phenylalanine ⇌ L-Glutamate + Phenylpyruvate | cytosol | 2.6.1.9 | WP_068694178.1 or WP_068694967.1 or WP_068695913.1 or WP_068698789.1 or WP_083180473.1 | -
Tyrosine transaminase | 2-Oxoglutarate + L-Tyrosine ⇌ 3-(4-Hydroxyphenyl)pyruvate + L-Glutamate | cytosol | 2.6.1.1, 2.6.1.5, 2.6.1.57 | WP_068694178.1 or WP_068695913.1 or WP_068698789.1 or WP_083180473.1 | -
Chorismate mutase | Chorismate → Prephenate | cytosol | 5.4.99.5 | WP_068694221.1 or WP_068694538.1 or WP_068695922.1 or WP_068697193.1 | -
Prephenate dehydrogenase | NAD+ + Prephenate → 3-(4-Hydroxyphenyl)pyruvate + CO2 + NADH | cytosol | 1.3.1.12 | WP_068695911.1 | -
Prephenate dehydratase | H+ + Prephenate → CO2 + H2O + Phenylpyruvate | cytosol | 4.2.1.91 | WP_068697188.1 | -
Indole 3 pyruvate decarboxylase | H+ + Indolepyruvate ⇌ CO2 + Indole 3 acetaldehyde | cytosol | 4.1.1.74 | WP_099093159.1 | -

Subsystem: Tyrosine, Tryptophan, and Phenylalanine Metabolism